Williamsia_sp__Leaf354_SEED_model (roschlec/phdproject): Ascorbate and aldarate metabolism
Organism: Williamsia sp. Leaf354
4 reactions and 4 genes.
The model file names no subsystems; reactions are grouped by the subsystem or pathway that their identifiers have in BiGG, VMH, KEGG or MetaCyc, so a group may be only a fragment of its pathway.

reaction | equation | compartment | EC | gene rule | PMID
L gulono 1 4 lactone oxygen 2 oxidoreductase | O2 + L-Gulonolactone => H2O2 + L-xylo-Hexulonolactone | cytosol_0 | 1.1.3.8 | fig|1736349.4.peg.3667 | -
rxn00449 | L-Ascorbate + H+ <=> L-xylo-Hexulonolactone | cytosol_0 | 1.1.3.8 | fig|1736349.4.peg.3667 | -
galactarate hydro lyase 5 dehydro 4 deoxy D glucarate forming | D-Mucic acid => H2O + 5-Dehydro-4-deoxy-D-glucarate | cytosol_0 | 4.2.1.42 | fig|1736349.4.peg.918 | -
2-Dehydro-3-deoxy-L-arabinonate hydro-lyase | 2-Dehydro-3-deoxy-L-pentonate => H2O + 2,5-Dioxopentanoate | cytosol_0 | 4.2.1.141, 4.2.1.43 | fig|1736349.4.peg.2570 or fig|1736349.4.peg.2571 | -